D-alanine biosynthesis in Rhodococcus tukisamuensis

Class: Amino-acid biosynthesis. Proteins placed by automatic annotation (unreviewed entries).

Sub-pathway: D-alanine from L-alanine
Step 1 of 1: alanine racemase (EC 5.1.1.1). Genes: SAMN05444580_12316 (A0A1G7E9X9)
  L-alanine = D-alanine [RHEA:20249]
